Clusters of the STRING functional association network
Organism: Manihot esculenta
Each line gives the genes, then the name.

MANES_S103200, A0A2C9UEX9, A0A2C9VBA7, A0A2C9VD05, A0A2C9VDU6 -> Frigida-like, and Lysosomal transport
A0A2C9U5P1, A0A2C9U5S6, A0A2C9UNA7, A0A2C9UU14, A0A2C9UUL2 -> Mixed, incl. PUB domain, and Phenylcoumaran benzylic ether reductase-like
MANES_S0859001, A0A251IQ23, A0A251K6H7, A0A251KCZ9, A0A251KXP0, A0A251L164, A0A2C9U9V5, A0A2C9UBB2, A0A2C9UDW4, A0A2C9UKS8, A0A2C9UPC3, A0A2C9UYE8, A0A2C9UZJ6, A0A2C9V0V0, A0A2C9V354, A0A2C9V5D6, A0A2C9V5U7, A0A2C9V636, A0A2C9V7C7, A0A2C9VBC7, A0A2C9VFN7, A0A2C9VHK4, A0A2C9VHY4, A0A2C9VI01, A0A2C9VIJ0, A0A2C9VIJ8, A0A2C9VNF1, A0A2C9VR21, A0A2C9VSI4, A0A2C9VSY0, A0A2C9VVV7, A0A2C9VWI8, A0A2C9VX28, A0A2C9VZ13, A0A2C9W3X1, A0A2C9W425, A0A2C9W5S6, A0A2C9W640, A0A2C9W798, A0A2C9W8T1, A0A2C9WA43, A0A2C9WDE1, A0A2C9WDK1, A0A2C9WEM7, A0A2C9WEP0, A0A2C9WEQ3, A0A2C9WES3, A0A2C9WG91, A0A2C9WGU0, A0A2C9WHC2, A0A2C9WK29 -> Mixed, incl. MAPK cascade, and Calcium-binding EGF-like domain
A0A251IQ23, A0A251K6H7, A0A251KCZ9, A0A251L164, A0A2C9U9V5, A0A2C9UBB2, A0A2C9UDW4, A0A2C9UKS8, A0A2C9UZJ6, A0A2C9V0V0, A0A2C9V354, A0A2C9V5D6, A0A2C9V5U7, A0A2C9V636, A0A2C9V7C7, A0A2C9VBC7, A0A2C9VFN7, A0A2C9VHK4, A0A2C9VHY4, A0A2C9VI01, A0A2C9VIJ0, A0A2C9VNF1, A0A2C9VR21, A0A2C9VSY0, A0A2C9VVV7, A0A2C9VWI8, A0A2C9VX28, A0A2C9VZ13, A0A2C9W3X1, A0A2C9W425, A0A2C9W5S6, A0A2C9W640, A0A2C9W798, A0A2C9W8T1, A0A2C9WA43, A0A2C9WDE1, A0A2C9WDK1, A0A2C9WEM7, A0A2C9WEP0, A0A2C9WEQ3, A0A2C9WES3, A0A2C9WGU0, A0A2C9WHC2 -> MAPK cascade, and Calcium-binding EGF-like domain
A0A251IQ23, A0A251K6H7, A0A251KCZ9, A0A251L164, A0A2C9U9V5, A0A2C9UBB2, A0A2C9UZJ6, A0A2C9V0V0, A0A2C9V354, A0A2C9V5D6, A0A2C9V5U7, A0A2C9V7C7, A0A2C9VBC7, A0A2C9VFN7, A0A2C9VHK4, A0A2C9VHY4, A0A2C9VI01, A0A2C9VIJ0, A0A2C9VNF1, A0A2C9VR21, A0A2C9VSY0, A0A2C9VVV7, A0A2C9VWI8, A0A2C9VX28, A0A2C9VZ13, A0A2C9W425, A0A2C9W5S6, A0A2C9W640, A0A2C9W8T1, A0A2C9WA43, A0A2C9WDK1, A0A2C9WEP0, A0A2C9WEQ3, A0A2C9WES3, A0A2C9WGU0 -> MAPK cascade, and Calcium-binding EGF-like domain
A0A251IQ23, A0A251KCZ9, A0A251L164, A0A2C9U9V5, A0A2C9UBB2, A0A2C9UZJ6, A0A2C9V0V0, A0A2C9V354, A0A2C9V5D6, A0A2C9V5U7, A0A2C9V7C7, A0A2C9VBC7, A0A2C9VFN7, A0A2C9VHY4, A0A2C9VI01, A0A2C9VIJ0, A0A2C9VNF1, A0A2C9VR21, A0A2C9VSY0, A0A2C9VVV7, A0A2C9VX28, A0A2C9VZ13, A0A2C9W425, A0A2C9W5S6, A0A2C9W640, A0A2C9W8T1, A0A2C9WA43, A0A2C9WEP0, A0A2C9WGU0 -> MAPK cascade, and HECT-domain (ubiquitin-transferase)
A0A251IQ23, A0A251L164, A0A2C9U9V5, A0A2C9UBB2, A0A2C9UZJ6, A0A2C9V0V0, A0A2C9V354, A0A2C9V5D6, A0A2C9V7C7, A0A2C9VBC7, A0A2C9VFN7, A0A2C9VHY4, A0A2C9VIJ0, A0A2C9VR21, A0A2C9VSY0, A0A2C9VVV7, A0A2C9VZ13, A0A2C9W425, A0A2C9W5S6, A0A2C9W640, A0A2C9W8T1, A0A2C9WA43, A0A2C9WEP0, A0A2C9WGU0 -> MAPK cascade
A0A2C9U9V5, A0A2C9UBB2, A0A2C9V354, A0A2C9V5D6, A0A2C9V7C7, A0A2C9VBC7, A0A2C9VFN7, A0A2C9VR21, A0A2C9VSY0, A0A2C9VVV7, A0A2C9W425, A0A2C9W5S6, A0A2C9W640, A0A2C9W8T1, A0A2C9WA43, A0A2C9WEP0, A0A2C9WGU0 -> Signal transduction by L1, and MAP kinase kinase kinase activity
A0A2C9V5D6, A0A2C9V7C7, A0A2C9VSY0, A0A2C9VVV7, A0A2C9W425, A0A2C9WGU0 -> Signal transduction by L1, and Mitogen-activated protein (MAP) kinase, conserved site
A0A2C9U9V5, A0A2C9VBC7, A0A2C9VFN7, A0A2C9VR21, A0A2C9W640, A0A2C9W8T1, A0A2C9WA43 -> MAP kinase kinase kinase activity, and Signal transduction by L1
A0A251IQ23, A0A251L164, A0A2C9UZJ6, A0A2C9V0V0, A0A2C9VHY4, A0A2C9VZ13 -> MAP kinase activity, and MAPK signaling pathway - plant
A0A2C9UDW4, A0A2C9V636, A0A2C9W3X1, A0A2C9W798, A0A2C9WDE1, A0A2C9WEM7, A0A2C9WHC2 -> Mixed, incl. Legume-like lectin family, and Calcium-binding EGF-like domain
MANES_S0859001, A0A2C9UPC3, A0A2C9UYE8, A0A2C9VIJ8, A0A2C9WG91 -> Mixed, incl. Calcium-binding EGF-like domain, and Legume lectin, alpha chain, conserved site
MANES_S090200, A0A2C9U8M6, A0A2C9UZ75, A0A2C9UZ97, A0A2C9V6V0, A0A2C9VBE2, A0A2C9VPP5, A0A2C9VWA1, A0A2C9W218, A0A2C9W4I0, A0A2C9WCC6, A0A2C9WJZ1 -> Mixed, incl. Wall-associated kinase, and Receptor-like cytosolic serine/threonine-protein kinase RBK1/2/STUNTED
MANES_S090200, A0A2C9U8M6, A0A2C9UZ97, A0A2C9WCC6, A0A2C9WJZ1 -> Mixed, incl. Wall-associated kinase, and Receptor-like cytosolic serine/threonine-protein kinase RBK1/2/STUNTED
A0A2C9UZ75, A0A2C9VBE2, A0A2C9VPP5, A0A2C9VWA1, A0A2C9W218 -> Mixed, incl. Calcium-binding EGF domain, and Receptor-like cytosolic serine/threonine-protein kinase RBK1/2/STUNTED
A0A2C9ULJ9, A0A2C9UZX1, A0A2C9W2K6, A0A2C9W815, A0A2C9WP46 -> Mixed, incl. Calcium-binding EGF domain, and LEAF RUST 10 DISEASE-RESISTANCE LOCUS RECEPTOR-LIKE PROTEIN KINASE-like 1.1/1.2/1.3/1.4/1.5
A0A251KJD9, A0A2C9UNG3, A0A2C9UY06, A0A2C9VFF2, A0A2C9W8F9, A0A2C9WCS6, A0A2C9WDL9, A0A2C9WK58 -> Mixed, incl. Receptor-like protein kinase FERONIA-like, and Calcium-dependent protein kinase activity
A0A2C9U7B0, A0A2C9UH59, A0A2C9UTB2, A0A2C9UZK5, A0A2C9V6G1, A0A2C9W138, A0A2C9WEW8 -> Mixed, incl. Calcium-binding EGF domain, and HECT, E3 ligase catalytic domain
MANES_S025400, A0A2C9U1P3, A0A2C9U2J9, A0A2C9U2M5, A0A2C9U2T1, A0A2C9U3C1, A0A2C9U3F2, A0A2C9U3J3, A0A2C9UF69, A0A2C9UFA2, A0A2C9UK77, A0A2C9UTG2, A0A2C9UUK9, A0A2C9UYG3, A0A2C9UYU4, A0A2C9V0C0, A0A2C9V1A9, A0A2C9V253, A0A2C9V2V0, A0A2C9V6K8, A0A2C9V7V7, A0A2C9V8X4, A0A2C9VBX7, A0A2C9VGR3, A0A2C9VIC1, A0A2C9VNP6, A0A2C9VR30, A0A2C9VUS8, A0A2C9W1V9, A0A2C9W247, A0A2C9W3D7, A0A2C9W3M9, A0A2C9W3Q1, A0A2C9WJN5 -> Mixed, incl. Receptor-like kinase WAK-like, and LEAF RUST 10 DISEASE-RESISTANCE LOCUS RECEPTOR-LIKE PROTEIN KINASE-like 1.1/1.2/1.3/1.4/1.5
MANES_S025400, A0A2C9U2M5, A0A2C9U2T1, A0A2C9U3C1, A0A2C9U3F2, A0A2C9U3J3, A0A2C9UF69, A0A2C9UFA2, A0A2C9UTG2, A0A2C9UUK9, A0A2C9V0C0, A0A2C9V1A9, A0A2C9V7V7, A0A2C9VGR3, A0A2C9VNP6, A0A2C9VR30, A0A2C9VUS8, A0A2C9W1V9, A0A2C9W247, A0A2C9W3D7, A0A2C9W3M9, A0A2C9W3Q1, A0A2C9WJN5 -> Mixed, incl. Receptor-like kinase WAK-like, and Tyrosine kinase, catalytic domain
MANES_S025400, A0A2C9U2T1, A0A2C9U3C1, A0A2C9U3F2, A0A2C9UF69, A0A2C9UTG2, A0A2C9V7V7, A0A2C9VGR3, A0A2C9VNP6, A0A2C9VR30, A0A2C9VUS8, A0A2C9W1V9, A0A2C9W3D7, A0A2C9W3M9 -> Mostly uncharacterized, incl. Calcium-binding EGF domain, and Malectin domain
A0A2C9U3C1, A0A2C9UF69, A0A2C9UTG2, A0A2C9VGR3, A0A2C9VNP6, A0A2C9VR30 -> Mixed, incl. Protein serine/threonine/tyrosine kinase activity, and Proline-rich receptor-like protein kinase PERK1-13-like
MANES_S025400, A0A2C9U2T1, A0A2C9U3F2, A0A2C9W1V9, A0A2C9W3D7, A0A2C9W3M9 -> Mixed, incl. Calcium-binding EGF domain, and Receptor-like kinase WAK-like
A0A2C9U3J3, A0A2C9UFA2, A0A2C9V1A9, A0A2C9W3Q1, A0A2C9WJN5 -> Mixed, incl. Growth factor receptor cysteine-rich domain superfamily, and Calcium-binding EGF domain
A0A251IVN6, A0A2C9UQ11, A0A2C9VFP0, A0A2C9VUD4, A0A2C9VZ02 -> Mixed, incl. BCP1 family, and Kringle domain
A0A2C9U1P3, A0A2C9U2J9, A0A2C9UK77, A0A2C9UYG3, A0A2C9UYU4, A0A2C9V253, A0A2C9V2V0, A0A2C9V6K8, A0A2C9V8X4, A0A2C9VBX7, A0A2C9VIC1 -> Mostly uncharacterized, incl. Serine/threonine-protein kinase-like protein CCR3/CCR4, and Wall-associated kinase
A0A2C9U1P3, A0A2C9U2J9, A0A2C9UK77, A0A2C9V2V0, A0A2C9VIC1 -> Mixed, incl. LEAF RUST 10 DISEASE-RESISTANCE LOCUS RECEPTOR-LIKE PROTEIN KINASE-like 1.1/1.2/1.3/1.4/1.5, and Lysin motif
A0A2C9U2A8, A0A2C9U451, A0A2C9UW09, A0A2C9V0A8, A0A2C9V2N4, A0A2C9WI71 -> Wall-associated kinase, and Legume lectin, alpha chain, conserved site
A0A2C9U127, A0A2C9UUE8, A0A2C9UWH9, A0A2C9UXJ6, A0A2C9UYC4, A0A2C9V5H8, A0A2C9VK18 -> Mixed, incl. Response to chitin, and HECT-domain (ubiquitin-transferase)
MANES_S040500, A0A2C9U6R6, A0A2C9UC93, A0A2C9UXM4, A0A2C9V0C5, A0A2C9VDS3, A0A2C9W1C5, A0A2C9W436, A0A2C9WB80, A0A2C9WDD0, A0A2C9WNN5 -> Mixed, incl. Calcium-binding EGF domain, and Receptor-like protein kinase FERONIA-like
A0A2C9U6R6, A0A2C9V0C5, A0A2C9VDS3, A0A2C9WB80, A0A2C9WDD0 -> Mixed, incl. Calcium-binding EGF domain, and Receptor-like protein kinase FERONIA-like
A0A2C9UFN5, A0A2C9UPG3, A0A2C9UR16, A0A2C9UYA8, A0A2C9UYT4, A0A2C9VDS1, A0A2C9WJC2 -> Mixed, incl. Calcium-binding EGF domain, and Calcium-dependent protein kinase activity
A0A2C9U7X7, A0A2C9V7Y2, A0A2C9VIS6, A0A2C9W3L6, A0A2C9WL77 -> Mixed, incl. SnoaL-like domain, and Legume lectin, alpha chain, conserved site
A0A2C9UYA1, A0A2C9V4V7, A0A2C9V9L6, A0A2C9VWH4, A0A2C9W9K1 -> Mixed, incl. EF hand, and Receptor-like protein kinase ANXUR1-like
A0A2C9UW41, A0A2C9VK40, A0A2C9VNL9, A0A2C9W3B7, A0A2C9WJD6 -> Mixed, incl. Receptor-like protein kinase FERONIA-like, and LEAF RUST 10 DISEASE-RESISTANCE LOCUS RECEPTOR-LIKE PROTEIN KINASE-like 1.1/1.2/1.3/1.4/1.5
A0A2C9U814, A0A2C9UKQ5, A0A2C9USJ9, A0A2C9VJT7, A0A2C9VZN1 -> Legume-like lectin family, and Rust resistance kinase Lr10
A0A251IQX6, A0A2C9U6J4, A0A2C9U7X1, A0A2C9VVK7, A0A2C9VY32 -> Mixed, incl. Rust resistance kinase Lr10, and Cytoplasmic side of plasma membrane
A0A2C9V5E8, A0A2C9VPR9, A0A2C9W829, A0A2C9WFQ5, A0A2C9WGA3 -> Mixed, incl. Pattern recognition receptor signaling pathway, and HECT-domain (ubiquitin-transferase)
MANES_S113400, MANES_S112100, MANES_S078400, A0A251J8W7, A0A251JWU4, A0A2C9U400, A0A2C9UFE9, A0A2C9ULG3, A0A2C9UXZ6, A0A2C9UYB0, A0A2C9UZS9, A0A2C9V3H3, A0A2C9V5A1, A0A2C9V6G2, A0A2C9V969, A0A2C9VI43, A0A2C9VKQ8, A0A2C9VSZ4, A0A2C9W0G3, A0A2C9WC13, A0A2C9WG73, A0A2C9WJH6, A0A2C9WKW8 -> Mostly uncharacterized, incl. HECT-domain (ubiquitin-transferase), and Phosphorylation of RNA polymerase II C-terminal domain
